CTP biosynthesis via salvage pathway in Glossina austeni

Class: Pyrimidine metabolism. Proteins placed by automatic annotation (unreviewed entries).

Sub-pathway: CTP from cytidine
Step 1 of 3: uridine/cytidine kinase (EC 2.7.1.48). Genes: GAUT024272 (A0A1A9V374)
  uridine + ATP = UMP + ADP + H(+) [RHEA:16825]
  cytidine + ATP = CMP + ADP + H(+) [RHEA:24674]
